Urea cycle in Callithrix jacchus

Class: Nitrogen metabolism. Proteins placed by automatic annotation (unreviewed entries).

Sub-pathway: L-citrulline from L-ornithine and carbamoyl phosphate
Step 1 of 1: ornithine carbamoyltransferase (EC 2.1.3.3). Genes: ENSCJAG00000020777.4 (F7IT11)
  carbamoyl phosphate + L-ornithine = L-citrulline + phosphate + H(+) [RHEA:19513]

Sub-pathway: (N(omega)-L-arginino)succinate from L-aspartate and L-citrulline
Step 1 of 1: argininosuccinate synthase (EC 6.3.4.5). Genes: ASS1 (F6V047)
  L-citrulline + L-aspartate + ATP = 2-(N(omega)-L-arginino)succinate + AMP + diphosphate + H(+) [RHEA:10932]

Sub-pathway: L-arginine and fumarate from (N(omega)-L-arginino)succinate
Step 1 of 1: argininosuccinate lyase (EC 4.3.2.1). Genes: ASL (U3CBE5)
  2-(N(omega)-L-arginino)succinate = fumarate + L-arginine [RHEA:24020]

Sub-pathway: L-ornithine and urea from L-arginine
Step 1 of 1: arginase (EC 3.5.3.1). Genes: ARG2 (F7A825), ENPP3 (F7IC74)
  L-arginine + H2O = urea + L-ornithine [RHEA:20569]

Not placed at a step:
Other members. Genes: ARG2 (U3B9H2), ASS1 (U3D498)
